Organism: Dulcicalothrix desertica PCC 7102. Proteins placed by automatic annotation (unreviewed entries).

Other members. Genes: DSM106972_000790 (A0A433VU81), DSM106972_005120 (A0A433VVA2)

Pathway: protein glycosylation (protein modification) in Dulcicalothrix desertica PCC 7102.
